Organism: Miscanthus sinensis
Source: MapMan bin assignment (PLAZA 5.0)

Genes assigned to this bin (4):
Misin02G297200, Misin04G338900, Misin03G305900, Misin01G309900

MapMan bin: Protein modification > glycosylation > O-linked glycosylation > hydroxyproline O-linked glycosylation > arabinosyltransferase (RRA)
Identifier: 18.1.2.1.4
Parent bin: Protein modification > glycosylation > O-linked glycosylation > hydroxyproline O-linked glycosylation
